Type I polyketide structures - Nocardia yamanashiensis
KEGG pathway nya01052
Organism: Nocardia yamanashiensis (Prokaryotes > Bacteria > Actinomycetota > Nocardia)
Projected from a reference pathway through KEGG orthologs, so not all of it need apply to this organism.
Class: Metabolism > Metabolism of terpenoids and polyketides

[Genes]
* LTV02_14130: cytochrome P450 [K16380]
* LTV02_19960: hypothetical protein [K16023]
* LTV02_33535: hypothetical protein [K16023]
* LTV02_19065: SDR family NAD(P)-dependent oxidoreductase [K19203]
